Protoporphyrin-IX biosynthesis in Methylotuvimicrobium alcaliphilum 20Z

Class: Porphyrin-containing compound metabolism. Proteins placed by automatic annotation (unreviewed entries).

Sub-pathway: 5-aminolevulinate from L-glutamyl-tRNA(Glu)
Step 1 of 2: glutamyl-tRNA reductase (EC 1.2.1.70). Genes: hemA (MEALZ_3373, G4SU87)
  (S)-4-amino-5-oxopentanoate + tRNA(Glu) + NADP(+) = L-glutamyl-tRNA(Glu) + NADPH + H(+) [RHEA:12344]
Step 2 of 2: glutamate-1-semialdehyde 2,1-aminomutase (EC 5.4.3.8). Genes: hemL (MEALZ_3556, G4SVX9)
  (S)-4-amino-5-oxopentanoate = 5-aminolevulinate [RHEA:14265]

Sub-pathway: coproporphyrinogen-III from 5-aminolevulinate
Step 1 of 4: porphobilinogen synthase (EC 4.2.1.24). Genes: hemB (MEALZ_3467, G4SV32)
  2 5-aminolevulinate = porphobilinogen + 2 H2O + H(+) [RHEA:24064]
Step 2 of 4: hydroxymethylbilane synthase (EC 2.5.1.61). Genes: hemC (MEALZ_3074, G4T2L1)
  4 porphobilinogen + H2O = hydroxymethylbilane + 4 NH4(+) [RHEA:13185]
Step 3 of 4: uroporphyrinogen-III synthase (EC 4.2.1.75). Genes: MEALZ_3073 (G4T2L0)
  hydroxymethylbilane = uroporphyrinogen III + H2O [RHEA:18965]
Step 4 of 4: uroporphyrinogen decarboxylase (EC 4.1.1.37). Genes: hemE (MEALZ_3232, G4T486)
  uroporphyrinogen III + 4 H(+) = coproporphyrinogen III + 4 CO2 [RHEA:19865]

Sub-pathway: protoporphyrinogen-IX from coproporphyrinogen-III (AdoMet route)
Step 1 of 1: coproporphyrinogen dehydrogenase (EC 1.3.98.3). Genes: hemN (MEALZ_2502, G4SWG7)
  coproporphyrinogen III + 2 S-adenosyl-L-methionine = protoporphyrinogen IX + 2 5'-deoxyadenosine + 2 L-methionine + 2 CO2 [RHEA:15425]

Sub-pathway: protoporphyrinogen-IX from coproporphyrinogen-III (O2 route)
Step 1 of 1: coproporphyrinogen oxidase (EC 1.3.3.3). Genes: hemF (MEALZ_3534, G4SVW1)
  coproporphyrinogen III + O2 + 2 H(+) = protoporphyrinogen IX + 2 CO2 + 2 H2O [RHEA:18257]

Sub-pathway: protoporphyrin-IX from protoporphyrinogen-IX
Step 1 of 1. Genes: MEALZ_1029 (G4ST13), MEALZ_1168 (G4SUN1)
  protoporphyrinogen IX + 3 A = protoporphyrin IX + 3 AH2 [RHEA:62000]
